Strigolactone biosynthesis

Organism: Phaseolus vulgaris
Source: Plant Reactome R-PVU-5367729; GO: strigolactone biosynthetic process (GO:1901601)

Inferred computationally, by protein orthology, from the curated rice pathway; names of forms and residue numbers follow that pathway's proteins.

Part of: Hormone signaling, transport, and metabolism; Strigolactone signaling

Steps (the source gives no order; links and order are inferred where one step's product is used by another):

(1) beta-carotene [plastid stroma]->9-cis-beta-carotene [plastid stroma]
beta-carotene → 9-cis-beta-carotene
Compartment: plastid stroma
Enzyme or catalyst: Homologues of D27, cis-trans isomerase activity (EC 5.2)
Where:
  Homologues of D27 = any of D27, PHAVU_007G175900g
Leads to: step 2

(2) 9-cis-beta-carotene [plastid stroma]->9-cis-10'-apo-beta-carotenal [plastid stroma]
9-cis-beta-carotene + O2 → 9-cis-10'-apo-beta-carotenal + beta-ionone
Compartment: plastid stroma
Enzyme or catalyst: PHAVU_008G141600g, oxidoreductase activity, acting on single donors with incorporation of molecular oxygen, incorporation of two atoms of oxygen (EC 1.13.11)
Leads to: step 3

(3) 9-cis-10'-apo-beta-carotenal [plastid stroma]->(2E,4E,6E)-7-hydroxy-4-methylhepta-2,4,6-trienal [plastid stroma]
9-cis-10'-apo-beta-carotenal + 2 O2 → (2E,4E,6E)-7-hydroxy-4-methylhepta-2,4,6-trienal + carlactone
Compartment: plastid stroma
Enzyme or catalyst: CCD8, oxidoreductase activity, acting on single donors with incorporation of molecular oxygen, incorporation of two atoms of oxygen (EC 1.13.11)

(4) carlactone [cytosol]->strigolactone [cytosol]
carlactone → strigolactone
Compartment: cytosol
Enzyme or catalyst: Homologues of MAX1-like (LOC_Os02g12890), oxidoreductase activity, acting on paired donors, with incorporation or reduction of molecular oxygen, NAD(P)H as one donor, and incorporation of one atom of oxygen (EC 1.14.13)
Where:
  Homologues of MAX1-like (LOC_Os02g12890) = any of LOC137816648, LOC137821542

Genes (6): CCD8, D27, LOC137816648, LOC137821542, PHAVU_007G175900g, PHAVU_008G141600g